Fatty acid degradation - Lacrimispora sinapis
KEGG pathway lsia00071
Organism: Lacrimispora sinapis (Prokaryotes > Bacteria > Clostridia > Lacrimispora)
Genes are placed on KEGG's reference pathway by orthology. The organism may not use every step.
Only part of this genome's gene assignments is listed here.
Class: Metabolism > Lipid metabolism

Reactions:
* Primary alcohol <=> Aldehyde. Primary alcohol + NAD+ <=> Aldehyde + NADH + H+ (R00623, EC 1.1.1.1). Catalysed by acetaldehyde dehydrogenase / alcohol dehydrogenase: adhE (VIG27_17505).
* Aldehyde <=> Fatty acid. Aldehyde + NAD+ + H2O <=> Fatty acid + NADH + H+ (R00631, EC 1.2.1.3). Catalysed by aldehyde dehydrogenase (NAD+): VIG27_16470.
